Organism: Rattus norvegicus (translated from human by orthology)

Regulation collected from pathway and interaction resources:
1. Katnal2 inhibits [this gene product] [SIGNOR; PMID 29136647]
2. Numa1 activates [this gene product] [SIGNOR; PMID 11956313]
3. Foxp3 regulates transcription of [this gene product] [HTRIdb; PMID 20554955]
4. Myc (Myc proto-oncogene protein) regulates transcription of [this gene product] [ENCODE-proximal, HTRIdb; PMID 18414489]

Target: Tubd1
Identifier: A0A8I6G7A6